Organism: Shewanella halifaxensis HAW-EB4. Proteins placed by automatic annotation (unreviewed entries).

Member: dTDP-4-dehydrorhamnose reductase (EC 1.1.1.133). Genes: Shal_1488 (B0TMI5), Shal_1520 (B0TNA0), Shal_0610 (B0TS50)
  dTDP-beta-L-rhamnose + NADP(+) = dTDP-4-dehydro-beta-L-rhamnose + NADPH + H(+) [RHEA:21796]
Member: UDP-N-acetylglucosamine--undecaprenyl-phosphate N-acetylglucosaminephosphotransferase (EC 2.7.8.33). Genes: wecA (Shal_1498, B0TMJ5), wecA (Shal_1499, B0TMJ6)
  di-trans,octa-cis-undecaprenyl phosphate + UDP-N-acetyl-alpha-D-glucosamine = N-acetyl-alpha-D-glucosaminyl-di-trans,octa-cis-undecaprenyl diphosphate + UMP [RHEA:28090]

Pathway: LPS O-antigen biosynthesis (bacterial outer membrane biogenesis) in Shewanella halifaxensis HAW-EB4.
